One subsystem of Path2Models BMID000000141291, a genome-scale metabolic model of Canis familiaris: 32 reactions and 41 genes.
The model assigns no subsystems; reactions are grouped by the KEGG pathway of their KEGG reaction, so a group may be only a fragment of its pathway. Arrows are two-way because the pipeline did not curate directions.

reaction | equation | compartment | EC | gene rule | PMID
hexadecanoyl-CoA:NADP+ trans-2-oxidoreductase | H(+) + (E)-hexadec-2-enoyl-CoA + NADPH ⇌ NADP(+) + palmitoyl-CoA | intracellular | 1.3.1.38, 1.3.1.8 | MECR or ACADL or ACOX1 or ACOX3 or ACADVL or ACADM | -
trans-Tetradec-2-enoyl-CoA reductase | H(+) + NADPH + trans-tetradec-2-enoyl-CoA ⇌ myristoyl-CoA(4-) + NADP(+) | intracellular | 1.3.1.38, 1.3.1.8 | MECR or ACADL or ACOX1 or ACOX3 or ACADVL or ACADM | -
trans-Dodec-2-enoyl-CoA reductase | H(+) + NADPH + trans-dodec-2-enoyl-CoA(4-) ⇌ lauroyl-CoA(4-) + NADP(+) | intracellular | 1.3.1.38, 1.3.1.8 | MECR or ACADL or ACOX1 or ACOX3 or ACADM | -
Lauroyl-CoA:acetyl-CoA C-acyltransferase | CoA + 3-oxotetradecanoyl-CoA ⇌ acetyl-CoA(4-) + lauroyl-CoA(4-) | intracellular | 2.3.1.155, 2.3.1.16, 2.3.1.9 | ACAA2 or HADHB or ACAA1 | -
myristoyl-CoA:acetylCoA C-myristoyltransferase | CoA + 3-oxopalmitoyl-CoA(4-) ⇌ acetyl-CoA(4-) + myristoyl-CoA(4-) | intracellular | 2.3.1.155, 2.3.1.16, 2.3.1.9 | ACAA2 or HADHB or ACAA1 | -
Decanoyl-CoA:acetyl-CoA C-acyltransferase | CoA + 3-oxolauroyl-CoA ⇌ acetyl-CoA(4-) + decanoyl-CoA | intracellular | 2.3.1.155, 2.3.1.16, 2.3.1.9 | ACAA2 or HADHB or ACAA1 | -
Octanoyl-CoA:acetyl-CoA C-acyltransferase | CoA + 3-oxodecanoyl-CoA ⇌ acetyl-CoA(4-) + octanoyl-CoA(4-) | intracellular | 2.3.1.155, 2.3.1.16, 2.3.1.9 | ACAA2 or HADHB or ACAA1 | -
Hexanoyl-CoA:acetyl-CoA C-acyltransferase | CoA + 3-oxooctanoyl-CoA ⇌ acetyl-CoA(4-) + hexanoyl-CoA | intracellular | 2.3.1.155, 2.3.1.16, 2.3.1.9 | ACAA2 or HADHB or ACAA1 | -
butanoyl-CoA:acetyl-CoA C-butanoyltransferase | CoA + 3-oxohexanoyl-CoA ⇌ acetyl-CoA(4-) + butanoyl-CoA | intracellular | 2.3.1.155, 2.3.1.16, 2.3.1.9 | ACAA2 or HADHB or ACAT2 or ACAT1 or ACAA1 | -
Acyl-CoA:acetyl-CoA C-acyltransferase | CoA + 3-oxo-fatty acyl-CoA ⇌ acetyl-CoA(4-) + acyl-CoA | intracellular | 2.3.1.16 | ACAA2 or HADHB | -
acyl-CoA:NADP+ 2-oxidoreductase | H(+) + trans-2,3-didehydroacyl-CoA + NADPH ⇌ acyl-CoA + NADP(+) | intracellular | 1.3.1.37, 1.3.1.38, 1.3.1.8, 1.3.1.93 | TECR or MECR | -
long-chain fatty-acyl-CoA hydrolase | H2O + acyl-CoA ⇌ CoA + oleate | intracellular | 3.1.2.2 | ACOT7 or LOC490770 or ACOT4 | -
acyl-CoA:malonyl-CoA C-acyltransferase (decarboxylating) | CoA + CO(2) + 3-oxo-fatty acyl-CoA ⇌ malonyl-CoA(5-) + acyl-CoA | intracellular | 2.3.1.199 | ELOVL1 or ELOVL4 or ELOVL3 or ELOVL6 or ELOVL2 or ELOVL7 or ELOVL5 | -
trans-Dec-2-enoyl-CoA reductase | H(+) + trans-dec-2-enoyl-CoA + NADPH ⇌ decanoyl-CoA + NADP(+) | intracellular | 1.3.1.38, 1.3.1.8 | MECR or ACADL or ACOX1 or ACOX3 or ACADM | -
trans-Oct-2-enoyl-CoA reductase | H(+) + NADPH + trans-oct-2-enoyl-CoA ⇌ octanoyl-CoA(4-) + NADP(+) | intracellular | 1.3.1.38, 1.3.1.8 | MECR or ACADL or ACOX1 or ACOX3 or ACADM | -
trans-Hex-2-enoyl-CoA reductase | H(+) + NADPH + trans-hex-2-enoyl-CoA ⇌ NADP(+) + hexanoyl-CoA | intracellular | 1.3.1.38, 1.3.1.8 | MECR or ACADS or ACADSB or ACADL or ACOX1 or ACOX3 or ACADM | -
(3R)-3-Hydroxyacyl-CoA:NADP+ oxidoreductase | H(+) + NADPH + 3-oxo-fatty acyl-CoA ⇌ NADP(+) + (R)-3-hydroxyacyl-CoA | intracellular | 1.1.1.330, 1.1.1.36 | HSD17B12 | -
Palmitoyl-CoA hydrolase | H2O + palmitoyl-CoA ⇌ H(+) + palmitate + CoA | intracellular | 3.1.2.2, 3.1.2.22 | PPT2 or PPT1 or ACOT7 or BAAT or LOC490770 or ACOT4 or ACSL6 or ACSL1 or ACSBG2 or ACSL5 or ACSL3 or ACSBG1 or ACSL4 | -
(S)-3-Hydroxyhexadecanoyl-CoA hydro-lyase | H2O + (E)-hexadec-2-enoyl-CoA ⇌ (S)-3-hydroxypalmitoyl-CoA | intracellular | 4.2.1.17, 4.2.1.74 | HADHA or ECHS1 or EHHADH | -
(S)-3-Hydroxyhexadecanoyl-CoA:NAD+ oxidoreductase | H(+) + NADH(2-) + 3-oxopalmitoyl-CoA(4-) ⇌ NAD(+) + (S)-3-hydroxypalmitoyl-CoA | intracellular | 1.1.1.211, 1.1.1.35 | HADHA or HADH or EHHADH | -
(S)-3-Hydroxytetradecanoyl-CoA:NAD+ oxidoreductase | H(+) + NADH(2-) + 3-oxotetradecanoyl-CoA ⇌ (S)-3-hydroxytetradecanoyl-CoA + NAD(+) | intracellular | 1.1.1.211, 1.1.1.35 | HADHA or HADH or EHHADH | -
(S)-3-Hydroxytetradecanoyl-CoA hydro-lyase | H2O + trans-tetradec-2-enoyl-CoA ⇌ (S)-3-hydroxytetradecanoyl-CoA | intracellular | 4.2.1.17, 4.2.1.74 | HADHA or ECHS1 or EHHADH | -
(S)-3-hydroxydodecanoyl-CoA:NAD+ oxidoreductase | H(+) + NADH(2-) + 3-oxolauroyl-CoA ⇌ (S)-3-hydroxylauroyl-CoA + NAD(+) | intracellular | 1.1.1.211, 1.1.1.35 | HADHA or HADH or EHHADH | -
(S)-3-Hydroxydodecanoyl-CoA hydro-lyase | H2O + trans-dodec-2-enoyl-CoA(4-) ⇌ (S)-3-hydroxylauroyl-CoA | intracellular | 4.2.1.17, 4.2.1.74 | HADHA or ECHS1 or EHHADH | -
(S)-hydroxydecanoyl-CoA:NAD+ oxidoreductase | H(+) + NADH(2-) + 3-oxodecanoyl-CoA ⇌ (S)-3-hydroxydecanoyl-CoA + NAD(+) | intracellular | 1.1.1.211, 1.1.1.35 | HADHA or HADH or EHHADH | -
(S)-Hydroxydecanoyl-CoA hydro-lyase | H2O + trans-dec-2-enoyl-CoA ⇌ (S)-3-hydroxydecanoyl-CoA | intracellular | 4.2.1.17, 4.2.1.74 | HADHA or ECHS1 or EHHADH | -
(S)-hydroxyoctanoyl-CoA:NAD+ oxidoreductase | H(+) + NADH(2-) + 3-oxooctanoyl-CoA ⇌ (S)-3-hydroxyoctanoyl-CoA + NAD(+) | intracellular | 1.1.1.211, 1.1.1.35 | HADHA or HADH or EHHADH | -
(S)-Hydroxyoctanoyl-CoA hydro-lyase | H2O + trans-oct-2-enoyl-CoA ⇌ (S)-3-hydroxyoctanoyl-CoA | intracellular | 4.2.1.17, 4.2.1.74 | HADHA or ECHS1 or EHHADH | -
(S)-hydroxyhexanoyl-CoA:NAD+ oxidoreductase | H(+) + NADH(2-) + 3-oxohexanoyl-CoA ⇌ (S)-3-hydroxyhexanoyl-CoA + NAD(+) | intracellular | 1.1.1.211, 1.1.1.35 | HADHA or HADH or EHHADH | -
(S)-Hydroxyhexanoyl-CoA hydro-lyase | H2O + trans-hex-2-enoyl-CoA ⇌ (S)-3-hydroxyhexanoyl-CoA | intracellular | 4.2.1.-, 4.2.1.17, 4.2.1.74 | HADHA or ECHS1 or EHHADH | -
(3S)-3-Hydroxyacyl-CoA:NAD+ oxidoreductase | H(+) + NADH(2-) + 3-oxo-fatty acyl-CoA ⇌ NAD(+) + (S)-3-hydroxyacyl-CoA | intracellular | 1.1.1.211, 1.1.1.35 | HADH or HADHA | -
(3S)-3-Hydroxyacyl-CoA hydro-lyase | H2O + trans-2,3-didehydroacyl-CoA ⇌ (S)-3-hydroxyacyl-CoA | intracellular | 4.2.1.134, 4.2.1.17, 4.2.1.74 | HACD1 or HACD2 or HADHA or ECHS1 | -

Genes: PPT2, PPT1, ACOT7, BAAT, LOC490770, ACOT4, ACSL6, ACSL1, ACSBG2, ACSL5, ACSL3, ACSBG1, ACSL4, MECR, ACADL, ACOX1, ACOX3, ACADVL, ACADM, HADHA, ECHS1, EHHADH, HADH, ACAA2, HADHB, ACAA1, ACADS, ACADSB, ACAT2, ACAT1, HSD17B12, TECR, HACD1, HACD2, ELOVL1, ELOVL4, ELOVL3, ELOVL6, ELOVL2, ELOVL7, ELOVL5

Subsystem: Fatty acid elongation